Glycerol degradation via glycerol kinase pathway in Candidatus Accumulibacter aalborgensis

Class: Polyol metabolism. Proteins placed by automatic annotation (unreviewed entries).

Sub-pathway: sn-glycerol 3-phosphate from glycerol
Step 1 of 1: glycerol kinase (EC 2.7.1.30). Genes: glpK (ACCAA_420035, A0A1A8XQ73)
  glycerol + ATP = sn-glycerol 3-phosphate + ADP + H(+) [RHEA:21644]
